One subsystem of ecYeastGEM_batch (ecModels, model), a genome-scale metabolic model of Saccharomyces cerevisiae S288C: 731 reactions and 29 genes (part 2 of 7).

106. PC (1-16:0, 2-18:1) diacylglycerol (1-16:1, 2-16:1) acyltransferase, ER membrane (reversible) (No1)
   triglyceride (1-16:1, 2-16:1, 3-18:1) [endoplasmic reticulum membrane] + 1-acylglycerophosphocholine (16:0) [endoplasmic reticulum membrane] + 0.080221 prot_P40345 [cytoplasm] → diglyceride (1-16:1, 2-16:1) [endoplasmic reticulum membrane] + phosphatidylcholine (1-16:0, 2-18:1) [endoplasmic reticulum membrane]
   Genes: LRO1

107. PC (1-16:0, 2-16:1) diacylglycerol (1-16:1, 2-16:1) acyltransferase, ER membrane (No1)
   diglyceride (1-16:1, 2-16:1) [endoplasmic reticulum membrane] + phosphatidylcholine (1-16:0, 2-16:1) [endoplasmic reticulum membrane] + 0.080221 prot_P40345 [cytoplasm] → triglyceride (1-16:1, 2-16:1, 3-16:1) [endoplasmic reticulum membrane] + 1-acylglycerophosphocholine (16:0) [endoplasmic reticulum membrane]
   Genes: LRO1

108. PC (1-16:1, 2-16:1) diacylglycerol (1-16:1, 2-16:1) acyltransferase, ER membrane (reversible) (No1)
   triglyceride (1-16:1, 2-16:1, 3-16:1) [endoplasmic reticulum membrane] + 1-acylglycerophosphocholine (16:1) [endoplasmic reticulum membrane] + 0.080221 prot_P40345 [cytoplasm] → diglyceride (1-16:1, 2-16:1) [endoplasmic reticulum membrane] + phosphatidylcholine (1-16:1, 2-16:1) [endoplasmic reticulum membrane]
   Genes: LRO1

109. PC (1-16:1, 2-16:1) diacylglycerol (1-16:1, 2-16:1) acyltransferase, ER membrane (No1)
   diglyceride (1-16:1, 2-16:1) [endoplasmic reticulum membrane] + phosphatidylcholine (1-16:1, 2-16:1) [endoplasmic reticulum membrane] + 0.080221 prot_P40345 [cytoplasm] → triglyceride (1-16:1, 2-16:1, 3-16:1) [endoplasmic reticulum membrane] + 1-acylglycerophosphocholine (16:1) [endoplasmic reticulum membrane]
   Genes: LRO1

110. PC (1-18:1, 2-16:1) diacylglycerol (1-16:1, 2-16:1) acyltransferase, ER membrane (reversible) (No1)
   triglyceride (1-16:1, 2-16:1, 3-16:1) [endoplasmic reticulum membrane] + 1-acylglycerophosphocholine (18:1) [endoplasmic reticulum membrane] + 0.080221 prot_P40345 [cytoplasm] → diglyceride (1-16:1, 2-16:1) [endoplasmic reticulum membrane] + phosphatidylcholine (1-18:1, 2-16:1) [endoplasmic reticulum membrane]
   Genes: LRO1

111. PC (1-18:0, 2-16:1) diacylglycerol (1-16:1, 2-16:1) acyltransferase, ER membrane (No1)
   diglyceride (1-16:1, 2-16:1) [endoplasmic reticulum membrane] + phosphatidylcholine (1-18:0, 2-16:1) [endoplasmic reticulum membrane] + 0.080221 prot_P40345 [cytoplasm] → triglyceride (1-16:1, 2-16:1, 3-16:1) [endoplasmic reticulum membrane] + 1-acylglycerophosphocholine (18:0) [endoplasmic reticulum membrane]
   Genes: LRO1

112. PC (1-18:0, 2-18:1) diacylglycerol (1-16:1, 2-16:1) acyltransferase, ER membrane (reversible) (No1)
   triglyceride (1-16:1, 2-16:1, 3-18:1) [endoplasmic reticulum membrane] + 1-acylglycerophosphocholine (18:0) [endoplasmic reticulum membrane] + 0.080221 prot_P40345 [cytoplasm] → diglyceride (1-16:1, 2-16:1) [endoplasmic reticulum membrane] + phosphatidylcholine (1-18:0, 2-18:1) [endoplasmic reticulum membrane]
   Genes: LRO1

113. PC (1-18:1, 2-16:1) diacylglycerol (1-16:1, 2-16:1) acyltransferase, ER membrane (No1)
   diglyceride (1-16:1, 2-16:1) [endoplasmic reticulum membrane] + phosphatidylcholine (1-18:1, 2-16:1) [endoplasmic reticulum membrane] + 0.080221 prot_P40345 [cytoplasm] → triglyceride (1-16:1, 2-16:1, 3-16:1) [endoplasmic reticulum membrane] + 1-acylglycerophosphocholine (18:1) [endoplasmic reticulum membrane]
   Genes: LRO1

114. PC (1-18:1, 2-18:1) diacylglycerol (1-16:1, 2-16:1) acyltransferase, ER membrane (reversible) (No1)
   triglyceride (1-16:1, 2-16:1, 3-18:1) [endoplasmic reticulum membrane] + 1-acylglycerophosphocholine (18:1) [endoplasmic reticulum membrane] + 0.080221 prot_P40345 [cytoplasm] → diglyceride (1-16:1, 2-16:1) [endoplasmic reticulum membrane] + phosphatidylcholine (1-18:1, 2-18:1) [endoplasmic reticulum membrane]
   Genes: LRO1

115. PC (1-16:0, 2-18:1) diacylglycerol (1-16:1, 2-16:1) acyltransferase, ER membrane (No1)
   diglyceride (1-16:1, 2-16:1) [endoplasmic reticulum membrane] + phosphatidylcholine (1-16:0, 2-18:1) [endoplasmic reticulum membrane] + 0.080221 prot_P40345 [cytoplasm] → triglyceride (1-16:1, 2-16:1, 3-18:1) [endoplasmic reticulum membrane] + 1-acylglycerophosphocholine (16:0) [endoplasmic reticulum membrane]
   Genes: LRO1

116. PC (1-16:1, 2-18:1) diacylglycerol (1-16:1, 2-16:1) acyltransferase, ER membrane (reversible) (No1)
   triglyceride (1-16:1, 2-16:1, 3-18:1) [endoplasmic reticulum membrane] + 1-acylglycerophosphocholine (16:1) [endoplasmic reticulum membrane] + 0.080221 prot_P40345 [cytoplasm] → diglyceride (1-16:1, 2-16:1) [endoplasmic reticulum membrane] + phosphatidylcholine (1-16:1, 2-18:1) [endoplasmic reticulum membrane]
   Genes: LRO1

117. PC (1-16:1, 2-18:1) diacylglycerol (1-16:1, 2-16:1) acyltransferase, ER membrane (No1)
   diglyceride (1-16:1, 2-16:1) [endoplasmic reticulum membrane] + phosphatidylcholine (1-16:1, 2-18:1) [endoplasmic reticulum membrane] + 0.080221 prot_P40345 [cytoplasm] → triglyceride (1-16:1, 2-16:1, 3-18:1) [endoplasmic reticulum membrane] + 1-acylglycerophosphocholine (16:1) [endoplasmic reticulum membrane]
   Genes: LRO1

118. PC (1-16:1, 2-16:1) diacylglycerol (1-18:0, 2-16:1) acyltransferase, ER membrane (reversible) (No1)
   triglyceride (1-18:0, 2-16:1, 3-16:1) [endoplasmic reticulum membrane] + 1-acylglycerophosphocholine (16:1) [endoplasmic reticulum membrane] + 0.080221 prot_P40345 [cytoplasm] → diglyceride (1-18:0, 2-16:1) [endoplasmic reticulum membrane] + phosphatidylcholine (1-16:1, 2-16:1) [endoplasmic reticulum membrane]
   Genes: LRO1

119. diacylglycerol acyltransferase (1-18:0, 2-16:1, 3-16:0), ER membrane (arm)
   palmitoyl-CoA + diglyceride (1-18:0, 2-16:1) → pmet_r_2372  (endoplasmic reticulum membrane)
   Genes: ARE1 or ARE2 or DGA1

120. diacylglycerol acyltransferase (1-18:0, 2-16:1, 3-16:0), ER membrane (No1)
   2.69e-08 prot_P25628 [cytoplasm] + pmet_r_2372 [endoplasmic reticulum membrane] → coenzyme A [endoplasmic reticulum membrane] + triglyceride (1-18:0, 2-16:1, 3-16:0) [endoplasmic reticulum membrane]
   Genes: ARE1

121. diacylglycerol acyltransferase (1-18:0, 2-16:1, 3-16:0), ER membrane (No2)
   2.69e-08 prot_P53629 [cytoplasm] + pmet_r_2372 [endoplasmic reticulum membrane] → coenzyme A [endoplasmic reticulum membrane] + triglyceride (1-18:0, 2-16:1, 3-16:0) [endoplasmic reticulum membrane]
   Genes: ARE2

122. diacylglycerol acyltransferase (1-18:0, 2-16:1, 3-16:0), ER membrane (No3)
   0.00030193 prot_Q08650 [cytoplasm] + pmet_r_2372 [endoplasmic reticulum membrane] → coenzyme A [endoplasmic reticulum membrane] + triglyceride (1-18:0, 2-16:1, 3-16:0) [endoplasmic reticulum membrane]
   Genes: DGA1

123. diacylglycerol acyltransferase (1-18:0, 2-16:1, 3-16:1), ER membrane (arm)
   palmitoleoyl-CoA(4-) + diglyceride (1-18:0, 2-16:1) → pmet_r_2380  (endoplasmic reticulum membrane)
   Genes: ARE1 or ARE2 or DGA1

124. diacylglycerol acyltransferase (1-18:0, 2-16:1, 3-16:1), ER membrane (No1)
   2.69e-08 prot_P25628 [cytoplasm] + pmet_r_2380 [endoplasmic reticulum membrane] → coenzyme A [endoplasmic reticulum membrane] + triglyceride (1-18:0, 2-16:1, 3-16:1) [endoplasmic reticulum membrane]
   Genes: ARE1

125. PE (1-16:0, 2-16:1) diacylglycerol (1-18:0, 2-16:1) acyltransferase, ER membrane (reversible) (No1)
   triglyceride (1-18:0, 2-16:1, 3-16:1) [endoplasmic reticulum membrane] + 1-acylglycerophosphoethanolamine (16:0) [endoplasmic reticulum membrane] + 0.080221 prot_P40345 [cytoplasm] → diglyceride (1-18:0, 2-16:1) [endoplasmic reticulum membrane] + phosphatidylethanolamine (1-16:0, 2-16:1) [endoplasmic reticulum membrane]
   Genes: LRO1

126. diacylglycerol acyltransferase (1-18:0, 2-16:1, 3-18:0), ER membrane (arm)
   stearoyl-CoA + diglyceride (1-18:0, 2-16:1) → pmet_r_2388  (endoplasmic reticulum membrane)
   Genes: ARE1 or ARE2 or DGA1

127. diacylglycerol acyltransferase (1-18:0, 2-16:1, 3-18:0), ER membrane (No1)
   2.69e-08 prot_P25628 [cytoplasm] + pmet_r_2388 [endoplasmic reticulum membrane] → coenzyme A [endoplasmic reticulum membrane] + triglyceride (1-18:0, 2-16:1, 3-18:0) [endoplasmic reticulum membrane]
   Genes: ARE1

128. diacylglycerol acyltransferase (1-18:0, 2-16:1, 3-18:0), ER membrane (No2)
   2.69e-08 prot_P53629 [cytoplasm] + pmet_r_2388 [endoplasmic reticulum membrane] → coenzyme A [endoplasmic reticulum membrane] + triglyceride (1-18:0, 2-16:1, 3-18:0) [endoplasmic reticulum membrane]
   Genes: ARE2

129. diacylglycerol acyltransferase (1-18:0, 2-16:1, 3-18:0), ER membrane (No3)
   0.00030193 prot_Q08650 [cytoplasm] + pmet_r_2388 [endoplasmic reticulum membrane] → coenzyme A [endoplasmic reticulum membrane] + triglyceride (1-18:0, 2-16:1, 3-18:0) [endoplasmic reticulum membrane]
   Genes: DGA1

130. diacylglycerol acyltransferase (1-18:0, 2-16:1, 3-18:1), ER membrane (arm)
   oleoyl-CoA + diglyceride (1-18:0, 2-16:1) → pmet_r_2396  (endoplasmic reticulum membrane)
   Genes: ARE1 or ARE2 or DGA1

131. diacylglycerol acyltransferase (1-18:0, 2-16:1, 3-18:1), ER membrane (No1)
   2.69e-08 prot_P25628 [cytoplasm] + pmet_r_2396 [endoplasmic reticulum membrane] → coenzyme A [endoplasmic reticulum membrane] + triglyceride (1-18:0, 2-16:1, 3-18:1) [endoplasmic reticulum membrane]
   Genes: ARE1

132. PE (1-16:0, 2-18:1) diacylglycerol (1-18:0, 2-16:1) acyltransferase, ER membrane (reversible) (No1)
   triglyceride (1-18:0, 2-16:1, 3-18:1) [endoplasmic reticulum membrane] + 1-acylglycerophosphoethanolamine (16:0) [endoplasmic reticulum membrane] + 0.080221 prot_P40345 [cytoplasm] → diglyceride (1-18:0, 2-16:1) [endoplasmic reticulum membrane] + phosphatidylethanolamine (1-16:0, 2-18:1) [endoplasmic reticulum membrane]
   Genes: LRO1

133. PE (1-16:0, 2-16:1) diacylglycerol (1-18:0, 2-16:1) acyltransferase, ER membrane (No1)
   diglyceride (1-18:0, 2-16:1) [endoplasmic reticulum membrane] + phosphatidylethanolamine (1-16:0, 2-16:1) [endoplasmic reticulum membrane] + 0.080221 prot_P40345 [cytoplasm] → triglyceride (1-18:0, 2-16:1, 3-16:1) [endoplasmic reticulum membrane] + 1-acylglycerophosphoethanolamine (16:0) [endoplasmic reticulum membrane]
   Genes: LRO1

134. PE (1-16:1, 2-16:1) diacylglycerol (1-18:0, 2-16:1) acyltransferase, ER membrane (reversible) (No1)
   triglyceride (1-18:0, 2-16:1, 3-16:1) [endoplasmic reticulum membrane] + 1-acylglycerophosphoethanolamine (16:1) [endoplasmic reticulum membrane] + 0.080221 prot_P40345 [cytoplasm] → diglyceride (1-18:0, 2-16:1) [endoplasmic reticulum membrane] + phosphatidylethanolamine (1-16:1, 2-16:1) [endoplasmic reticulum membrane]
   Genes: LRO1

135. PE (1-16:1, 2-16:1) diacylglycerol (1-18:0, 2-16:1) acyltransferase, ER membrane (No1)
   diglyceride (1-18:0, 2-16:1) [endoplasmic reticulum membrane] + phosphatidylethanolamine (1-16:1, 2-16:1) [endoplasmic reticulum membrane] + 0.080221 prot_P40345 [cytoplasm] → triglyceride (1-18:0, 2-16:1, 3-16:1) [endoplasmic reticulum membrane] + 1-acylglycerophosphoethanolamine (16:1) [endoplasmic reticulum membrane]
   Genes: LRO1

136. PE (1-18:0, 2-16:1) diacylglycerol (1-18:0, 2-16:1) acyltransferase, ER membrane (reversible) (No1)
   triglyceride (1-18:0, 2-16:1, 3-16:1) [endoplasmic reticulum membrane] + 1-acylglycerophosphoethanolamine (18:0) [endoplasmic reticulum membrane] + 0.080221 prot_P40345 [cytoplasm] → diglyceride (1-18:0, 2-16:1) [endoplasmic reticulum membrane] + phosphatidylethanolamine (1-18:0, 2-16:1) [endoplasmic reticulum membrane]
   Genes: LRO1

137. PE (1-18:0, 2-16:1) diacylglycerol (1-18:0, 2-16:1) acyltransferase, ER membrane (No1)
   diglyceride (1-18:0, 2-16:1) [endoplasmic reticulum membrane] + phosphatidylethanolamine (1-18:0, 2-16:1) [endoplasmic reticulum membrane] + 0.080221 prot_P40345 [cytoplasm] → triglyceride (1-18:0, 2-16:1, 3-16:1) [endoplasmic reticulum membrane] + 1-acylglycerophosphoethanolamine (18:0) [endoplasmic reticulum membrane]
   Genes: LRO1

138. PE (1-18:1, 2-16:1) diacylglycerol (1-18:0, 2-16:1) acyltransferase, ER membrane (reversible) (No1)
   triglyceride (1-18:0, 2-16:1, 3-16:1) [endoplasmic reticulum membrane] + 1-acylglycerophosphoethanolamine (18:1) [endoplasmic reticulum membrane] + 0.080221 prot_P40345 [cytoplasm] → diglyceride (1-18:0, 2-16:1) [endoplasmic reticulum membrane] + phosphatidylethanolamine (1-18:1, 2-16:1) [endoplasmic reticulum membrane]
   Genes: LRO1

139. PE (1-18:1, 2-16:1) diacylglycerol (1-18:0, 2-16:1) acyltransferase, ER membrane (No1)
   diglyceride (1-18:0, 2-16:1) [endoplasmic reticulum membrane] + phosphatidylethanolamine (1-18:1, 2-16:1) [endoplasmic reticulum membrane] + 0.080221 prot_P40345 [cytoplasm] → triglyceride (1-18:0, 2-16:1, 3-16:1) [endoplasmic reticulum membrane] + 1-acylglycerophosphoethanolamine (18:1) [endoplasmic reticulum membrane]
   Genes: LRO1

140. PC (1-16:0, 2-16:1) diacylglycerol (1-18:0, 2-16:1) acyltransferase, ER membrane (reversible) (No1)
   triglyceride (1-18:0, 2-16:1, 3-16:1) [endoplasmic reticulum membrane] + 1-acylglycerophosphocholine (16:0) [endoplasmic reticulum membrane] + 0.080221 prot_P40345 [cytoplasm] → diglyceride (1-18:0, 2-16:1) [endoplasmic reticulum membrane] + phosphatidylcholine (1-16:0, 2-16:1) [endoplasmic reticulum membrane]
   Genes: LRO1

141. PE (1-16:0, 2-18:1) diacylglycerol (1-18:0, 2-16:1) acyltransferase, ER membrane (No1)
   diglyceride (1-18:0, 2-16:1) [endoplasmic reticulum membrane] + phosphatidylethanolamine (1-16:0, 2-18:1) [endoplasmic reticulum membrane] + 0.080221 prot_P40345 [cytoplasm] → triglyceride (1-18:0, 2-16:1, 3-18:1) [endoplasmic reticulum membrane] + 1-acylglycerophosphoethanolamine (16:0) [endoplasmic reticulum membrane]
   Genes: LRO1

142. PE (1-16:1, 2-18:1) diacylglycerol (1-18:0, 2-16:1) acyltransferase, ER membrane (reversible) (No1)
   triglyceride (1-18:0, 2-16:1, 3-18:1) [endoplasmic reticulum membrane] + 1-acylglycerophosphoethanolamine (16:1) [endoplasmic reticulum membrane] + 0.080221 prot_P40345 [cytoplasm] → diglyceride (1-18:0, 2-16:1) [endoplasmic reticulum membrane] + phosphatidylethanolamine (1-16:1, 2-18:1) [endoplasmic reticulum membrane]
   Genes: LRO1

143. PE (1-16:1, 2-18:1) diacylglycerol (1-18:0, 2-16:1) acyltransferase, ER membrane (No1)
   diglyceride (1-18:0, 2-16:1) [endoplasmic reticulum membrane] + phosphatidylethanolamine (1-16:1, 2-18:1) [endoplasmic reticulum membrane] + 0.080221 prot_P40345 [cytoplasm] → triglyceride (1-18:0, 2-16:1, 3-18:1) [endoplasmic reticulum membrane] + 1-acylglycerophosphoethanolamine (16:1) [endoplasmic reticulum membrane]
   Genes: LRO1

144. PE (1-18:0, 2-18:1) diacylglycerol (1-18:0, 2-16:1) acyltransferase, ER membrane (reversible) (No1)
   triglyceride (1-18:0, 2-16:1, 3-18:1) [endoplasmic reticulum membrane] + 1-acylglycerophosphoethanolamine (18:0) [endoplasmic reticulum membrane] + 0.080221 prot_P40345 [cytoplasm] → diglyceride (1-18:0, 2-16:1) [endoplasmic reticulum membrane] + phosphatidylethanolamine (1-18:0, 2-18:1) [endoplasmic reticulum membrane]
   Genes: LRO1

145. PE (1-18:0, 2-18:1) diacylglycerol (1-18:0, 2-16:1) acyltransferase, ER membrane (No1)
   diglyceride (1-18:0, 2-16:1) [endoplasmic reticulum membrane] + phosphatidylethanolamine (1-18:0, 2-18:1) [endoplasmic reticulum membrane] + 0.080221 prot_P40345 [cytoplasm] → triglyceride (1-18:0, 2-16:1, 3-18:1) [endoplasmic reticulum membrane] + 1-acylglycerophosphoethanolamine (18:0) [endoplasmic reticulum membrane]
   Genes: LRO1

146. PE (1-18:1, 2-18:1) diacylglycerol (1-18:0, 2-16:1) acyltransferase, ER membrane (reversible) (No1)
   triglyceride (1-18:0, 2-16:1, 3-18:1) [endoplasmic reticulum membrane] + 1-acylglycerophosphoethanolamine (18:1) [endoplasmic reticulum membrane] + 0.080221 prot_P40345 [cytoplasm] → diglyceride (1-18:0, 2-16:1) [endoplasmic reticulum membrane] + phosphatidylethanolamine (1-18:1, 2-18:1) [endoplasmic reticulum membrane]
   Genes: LRO1

147. PE (1-18:1, 2-18:1) diacylglycerol (1-18:0, 2-16:1) acyltransferase, ER membrane (No1)
   diglyceride (1-18:0, 2-16:1) [endoplasmic reticulum membrane] + phosphatidylethanolamine (1-18:1, 2-18:1) [endoplasmic reticulum membrane] + 0.080221 prot_P40345 [cytoplasm] → triglyceride (1-18:0, 2-16:1, 3-18:1) [endoplasmic reticulum membrane] + 1-acylglycerophosphoethanolamine (18:1) [endoplasmic reticulum membrane]
   Genes: LRO1

148. PC (1-16:0, 2-18:1) diacylglycerol (1-18:0, 2-16:1) acyltransferase, ER membrane (reversible) (No1)
   triglyceride (1-18:0, 2-16:1, 3-18:1) [endoplasmic reticulum membrane] + 1-acylglycerophosphocholine (16:0) [endoplasmic reticulum membrane] + 0.080221 prot_P40345 [cytoplasm] → diglyceride (1-18:0, 2-16:1) [endoplasmic reticulum membrane] + phosphatidylcholine (1-16:0, 2-18:1) [endoplasmic reticulum membrane]
   Genes: LRO1

149. PC (1-16:0, 2-16:1) diacylglycerol (1-18:0, 2-16:1) acyltransferase, ER membrane (No1)
   diglyceride (1-18:0, 2-16:1) [endoplasmic reticulum membrane] + phosphatidylcholine (1-16:0, 2-16:1) [endoplasmic reticulum membrane] + 0.080221 prot_P40345 [cytoplasm] → triglyceride (1-18:0, 2-16:1, 3-16:1) [endoplasmic reticulum membrane] + 1-acylglycerophosphocholine (16:0) [endoplasmic reticulum membrane]
   Genes: LRO1

150. PC (1-18:0, 2-16:1) diacylglycerol (1-18:0, 2-16:1) acyltransferase, ER membrane (reversible) (No1)
   triglyceride (1-18:0, 2-16:1, 3-16:1) [endoplasmic reticulum membrane] + 1-acylglycerophosphocholine (18:0) [endoplasmic reticulum membrane] + 0.080221 prot_P40345 [cytoplasm] → diglyceride (1-18:0, 2-16:1) [endoplasmic reticulum membrane] + phosphatidylcholine (1-18:0, 2-16:1) [endoplasmic reticulum membrane]
   Genes: LRO1

151. PC (1-16:1, 2-16:1) diacylglycerol (1-18:0, 2-16:1) acyltransferase, ER membrane (No1)
   diglyceride (1-18:0, 2-16:1) [endoplasmic reticulum membrane] + phosphatidylcholine (1-16:1, 2-16:1) [endoplasmic reticulum membrane] + 0.080221 prot_P40345 [cytoplasm] → triglyceride (1-18:0, 2-16:1, 3-16:1) [endoplasmic reticulum membrane] + 1-acylglycerophosphocholine (16:1) [endoplasmic reticulum membrane]
   Genes: LRO1

152. PC (1-18:1, 2-16:1) diacylglycerol (1-18:0, 2-16:1) acyltransferase, ER membrane (reversible) (No1)
   triglyceride (1-18:0, 2-16:1, 3-16:1) [endoplasmic reticulum membrane] + 1-acylglycerophosphocholine (18:1) [endoplasmic reticulum membrane] + 0.080221 prot_P40345 [cytoplasm] → diglyceride (1-18:0, 2-16:1) [endoplasmic reticulum membrane] + phosphatidylcholine (1-18:1, 2-16:1) [endoplasmic reticulum membrane]
   Genes: LRO1

153. PC (1-18:0, 2-16:1) diacylglycerol (1-18:0, 2-16:1) acyltransferase, ER membrane (No1)
   diglyceride (1-18:0, 2-16:1) [endoplasmic reticulum membrane] + phosphatidylcholine (1-18:0, 2-16:1) [endoplasmic reticulum membrane] + 0.080221 prot_P40345 [cytoplasm] → triglyceride (1-18:0, 2-16:1, 3-16:1) [endoplasmic reticulum membrane] + 1-acylglycerophosphocholine (18:0) [endoplasmic reticulum membrane]
   Genes: LRO1

154. PC (1-18:0, 2-18:1) diacylglycerol (1-18:0, 2-16:1) acyltransferase, ER membrane (reversible) (No1)
   triglyceride (1-18:0, 2-16:1, 3-18:1) [endoplasmic reticulum membrane] + 1-acylglycerophosphocholine (18:0) [endoplasmic reticulum membrane] + 0.080221 prot_P40345 [cytoplasm] → diglyceride (1-18:0, 2-16:1) [endoplasmic reticulum membrane] + phosphatidylcholine (1-18:0, 2-18:1) [endoplasmic reticulum membrane]
   Genes: LRO1

155. PC (1-18:1, 2-16:1) diacylglycerol (1-18:0, 2-16:1) acyltransferase, ER membrane (No1)
   diglyceride (1-18:0, 2-16:1) [endoplasmic reticulum membrane] + phosphatidylcholine (1-18:1, 2-16:1) [endoplasmic reticulum membrane] + 0.080221 prot_P40345 [cytoplasm] → triglyceride (1-18:0, 2-16:1, 3-16:1) [endoplasmic reticulum membrane] + 1-acylglycerophosphocholine (18:1) [endoplasmic reticulum membrane]
   Genes: LRO1

156. PC (1-18:1, 2-18:1) diacylglycerol (1-18:0, 2-16:1) acyltransferase, ER membrane (reversible) (No1)
   triglyceride (1-18:0, 2-16:1, 3-18:1) [endoplasmic reticulum membrane] + 1-acylglycerophosphocholine (18:1) [endoplasmic reticulum membrane] + 0.080221 prot_P40345 [cytoplasm] → diglyceride (1-18:0, 2-16:1) [endoplasmic reticulum membrane] + phosphatidylcholine (1-18:1, 2-18:1) [endoplasmic reticulum membrane]
   Genes: LRO1

157. PC (1-16:0, 2-18:1) diacylglycerol (1-18:0, 2-16:1) acyltransferase, ER membrane (No1)
   diglyceride (1-18:0, 2-16:1) [endoplasmic reticulum membrane] + phosphatidylcholine (1-16:0, 2-18:1) [endoplasmic reticulum membrane] + 0.080221 prot_P40345 [cytoplasm] → triglyceride (1-18:0, 2-16:1, 3-18:1) [endoplasmic reticulum membrane] + 1-acylglycerophosphocholine (16:0) [endoplasmic reticulum membrane]
   Genes: LRO1

158. PC (1-16:1, 2-18:1) diacylglycerol (1-18:0, 2-16:1) acyltransferase, ER membrane (reversible) (No1)
   triglyceride (1-18:0, 2-16:1, 3-18:1) [endoplasmic reticulum membrane] + 1-acylglycerophosphocholine (16:1) [endoplasmic reticulum membrane] + 0.080221 prot_P40345 [cytoplasm] → diglyceride (1-18:0, 2-16:1) [endoplasmic reticulum membrane] + phosphatidylcholine (1-16:1, 2-18:1) [endoplasmic reticulum membrane]
   Genes: LRO1

159. PC (1-16:1, 2-18:1) diacylglycerol (1-18:0, 2-16:1) acyltransferase, ER membrane (No1)
   diglyceride (1-18:0, 2-16:1) [endoplasmic reticulum membrane] + phosphatidylcholine (1-16:1, 2-18:1) [endoplasmic reticulum membrane] + 0.080221 prot_P40345 [cytoplasm] → triglyceride (1-18:0, 2-16:1, 3-18:1) [endoplasmic reticulum membrane] + 1-acylglycerophosphocholine (16:1) [endoplasmic reticulum membrane]
   Genes: LRO1

160. PC (1-16:1, 2-16:1) diacylglycerol (1-18:1, 2-16:1) acyltransferase, ER membrane (reversible) (No1)
   triglyceride (1-18:1, 2-16:1, 3-16:1) [endoplasmic reticulum membrane] + 1-acylglycerophosphocholine (16:1) [endoplasmic reticulum membrane] + 0.080221 prot_P40345 [cytoplasm] → diglyceride (1-18:1, 2-16:1) [endoplasmic reticulum membrane] + phosphatidylcholine (1-16:1, 2-16:1) [endoplasmic reticulum membrane]
   Genes: LRO1

161. diacylglycerol acyltransferase (1-18:1, 2-16:1, 3-16:0), ER membrane (arm)
   palmitoyl-CoA + diglyceride (1-18:1, 2-16:1) → pmet_r_2374  (endoplasmic reticulum membrane)
   Genes: ARE1 or ARE2 or DGA1

162. diacylglycerol acyltransferase (1-18:1, 2-16:1, 3-16:0), ER membrane (No1)
   2.69e-08 prot_P25628 [cytoplasm] + pmet_r_2374 [endoplasmic reticulum membrane] → coenzyme A [endoplasmic reticulum membrane] + triglyceride (1-18:1, 2-16:1, 3-16:0) [endoplasmic reticulum membrane]
   Genes: ARE1

163. diacylglycerol acyltransferase (1-18:1, 2-16:1, 3-16:0), ER membrane (No2)
   2.69e-08 prot_P53629 [cytoplasm] + pmet_r_2374 [endoplasmic reticulum membrane] → coenzyme A [endoplasmic reticulum membrane] + triglyceride (1-18:1, 2-16:1, 3-16:0) [endoplasmic reticulum membrane]
   Genes: ARE2

164. diacylglycerol acyltransferase (1-18:1, 2-16:1, 3-16:0), ER membrane (No3)
   0.00030193 prot_Q08650 [cytoplasm] + pmet_r_2374 [endoplasmic reticulum membrane] → coenzyme A [endoplasmic reticulum membrane] + triglyceride (1-18:1, 2-16:1, 3-16:0) [endoplasmic reticulum membrane]
   Genes: DGA1

165. diacylglycerol acyltransferase (1-18:1, 2-16:1, 3-16:1), ER membrane (arm)
   palmitoleoyl-CoA(4-) + diglyceride (1-18:1, 2-16:1) → pmet_r_2382  (endoplasmic reticulum membrane)
   Genes: ARE1 or ARE2 or DGA1

166. diacylglycerol acyltransferase (1-18:1, 2-16:1, 3-16:1), ER membrane (No1)
   2.69e-08 prot_P25628 [cytoplasm] + pmet_r_2382 [endoplasmic reticulum membrane] → coenzyme A [endoplasmic reticulum membrane] + triglyceride (1-18:1, 2-16:1, 3-16:1) [endoplasmic reticulum membrane]
   Genes: ARE1

167. PE (1-16:0, 2-16:1) diacylglycerol (1-18:1, 2-16:1) acyltransferase, ER membrane (reversible) (No1)
   triglyceride (1-18:1, 2-16:1, 3-16:1) [endoplasmic reticulum membrane] + 1-acylglycerophosphoethanolamine (16:0) [endoplasmic reticulum membrane] + 0.080221 prot_P40345 [cytoplasm] → diglyceride (1-18:1, 2-16:1) [endoplasmic reticulum membrane] + phosphatidylethanolamine (1-16:0, 2-16:1) [endoplasmic reticulum membrane]
   Genes: LRO1

168. diacylglycerol acyltransferase (1-18:1, 2-16:1, 3-18:0), ER membrane (arm)
   stearoyl-CoA + diglyceride (1-18:1, 2-16:1) → pmet_r_2390  (endoplasmic reticulum membrane)
   Genes: ARE1 or ARE2 or DGA1

169. diacylglycerol acyltransferase (1-18:1, 2-16:1, 3-18:0), ER membrane (No1)
   2.69e-08 prot_P25628 [cytoplasm] + pmet_r_2390 [endoplasmic reticulum membrane] → coenzyme A [endoplasmic reticulum membrane] + triglyceride (1-18:1, 2-16:1, 3-18:0) [endoplasmic reticulum membrane]
   Genes: ARE1

170. diacylglycerol acyltransferase (1-18:1, 2-16:1, 3-18:0), ER membrane (No2)
   2.69e-08 prot_P53629 [cytoplasm] + pmet_r_2390 [endoplasmic reticulum membrane] → coenzyme A [endoplasmic reticulum membrane] + triglyceride (1-18:1, 2-16:1, 3-18:0) [endoplasmic reticulum membrane]
   Genes: ARE2

171. diacylglycerol acyltransferase (1-18:1, 2-16:1, 3-18:0), ER membrane (No3)
   0.00030193 prot_Q08650 [cytoplasm] + pmet_r_2390 [endoplasmic reticulum membrane] → coenzyme A [endoplasmic reticulum membrane] + triglyceride (1-18:1, 2-16:1, 3-18:0) [endoplasmic reticulum membrane]
   Genes: DGA1

172. diacylglycerol acyltransferase (1-18:1, 2-16:1, 3-18:1), ER membrane (arm)
   oleoyl-CoA + diglyceride (1-18:1, 2-16:1) → pmet_r_2398  (endoplasmic reticulum membrane)
   Genes: ARE1 or ARE2 or DGA1

173. diacylglycerol acyltransferase (1-18:1, 2-16:1, 3-18:1), ER membrane (No1)
   2.69e-08 prot_P25628 [cytoplasm] + pmet_r_2398 [endoplasmic reticulum membrane] → coenzyme A [endoplasmic reticulum membrane] + triglyceride (1-18:1, 2-16:1, 3-18:1) [endoplasmic reticulum membrane]
   Genes: ARE1

174. PE (1-16:0, 2-18:1) diacylglycerol (1-18:1, 2-16:1) acyltransferase, ER membrane (reversible) (No1)
   triglyceride (1-18:1, 2-16:1, 3-18:1) [endoplasmic reticulum membrane] + 1-acylglycerophosphoethanolamine (16:0) [endoplasmic reticulum membrane] + 0.080221 prot_P40345 [cytoplasm] → diglyceride (1-18:1, 2-16:1) [endoplasmic reticulum membrane] + phosphatidylethanolamine (1-16:0, 2-18:1) [endoplasmic reticulum membrane]
   Genes: LRO1

175. PE (1-16:0, 2-16:1) diacylglycerol (1-18:1, 2-16:1) acyltransferase, ER membrane (No1)
   diglyceride (1-18:1, 2-16:1) [endoplasmic reticulum membrane] + phosphatidylethanolamine (1-16:0, 2-16:1) [endoplasmic reticulum membrane] + 0.080221 prot_P40345 [cytoplasm] → triglyceride (1-18:1, 2-16:1, 3-16:1) [endoplasmic reticulum membrane] + 1-acylglycerophosphoethanolamine (16:0) [endoplasmic reticulum membrane]
   Genes: LRO1

176. PE (1-16:1, 2-16:1) diacylglycerol (1-18:1, 2-16:1) acyltransferase, ER membrane (reversible) (No1)
   triglyceride (1-18:1, 2-16:1, 3-16:1) [endoplasmic reticulum membrane] + 1-acylglycerophosphoethanolamine (16:1) [endoplasmic reticulum membrane] + 0.080221 prot_P40345 [cytoplasm] → diglyceride (1-18:1, 2-16:1) [endoplasmic reticulum membrane] + phosphatidylethanolamine (1-16:1, 2-16:1) [endoplasmic reticulum membrane]
   Genes: LRO1

177. PE (1-16:1, 2-16:1) diacylglycerol (1-18:1, 2-16:1) acyltransferase, ER membrane (No1)
   diglyceride (1-18:1, 2-16:1) [endoplasmic reticulum membrane] + phosphatidylethanolamine (1-16:1, 2-16:1) [endoplasmic reticulum membrane] + 0.080221 prot_P40345 [cytoplasm] → triglyceride (1-18:1, 2-16:1, 3-16:1) [endoplasmic reticulum membrane] + 1-acylglycerophosphoethanolamine (16:1) [endoplasmic reticulum membrane]
   Genes: LRO1

178. PE (1-18:0, 2-16:1) diacylglycerol (1-18:1, 2-16:1) acyltransferase, ER membrane (reversible) (No1)
   triglyceride (1-18:1, 2-16:1, 3-16:1) [endoplasmic reticulum membrane] + 1-acylglycerophosphoethanolamine (18:0) [endoplasmic reticulum membrane] + 0.080221 prot_P40345 [cytoplasm] → diglyceride (1-18:1, 2-16:1) [endoplasmic reticulum membrane] + phosphatidylethanolamine (1-18:0, 2-16:1) [endoplasmic reticulum membrane]
   Genes: LRO1

179. PE (1-18:0, 2-16:1) diacylglycerol (1-18:1, 2-16:1) acyltransferase, ER membrane (No1)
   diglyceride (1-18:1, 2-16:1) [endoplasmic reticulum membrane] + phosphatidylethanolamine (1-18:0, 2-16:1) [endoplasmic reticulum membrane] + 0.080221 prot_P40345 [cytoplasm] → triglyceride (1-18:1, 2-16:1, 3-16:1) [endoplasmic reticulum membrane] + 1-acylglycerophosphoethanolamine (18:0) [endoplasmic reticulum membrane]
   Genes: LRO1

180. PE (1-18:1, 2-16:1) diacylglycerol (1-18:1, 2-16:1) acyltransferase, ER membrane (reversible) (No1)
   triglyceride (1-18:1, 2-16:1, 3-16:1) [endoplasmic reticulum membrane] + 1-acylglycerophosphoethanolamine (18:1) [endoplasmic reticulum membrane] + 0.080221 prot_P40345 [cytoplasm] → diglyceride (1-18:1, 2-16:1) [endoplasmic reticulum membrane] + phosphatidylethanolamine (1-18:1, 2-16:1) [endoplasmic reticulum membrane]
   Genes: LRO1

181. PE (1-18:1, 2-16:1) diacylglycerol (1-18:1, 2-16:1) acyltransferase, ER membrane (No1)
   diglyceride (1-18:1, 2-16:1) [endoplasmic reticulum membrane] + phosphatidylethanolamine (1-18:1, 2-16:1) [endoplasmic reticulum membrane] + 0.080221 prot_P40345 [cytoplasm] → triglyceride (1-18:1, 2-16:1, 3-16:1) [endoplasmic reticulum membrane] + 1-acylglycerophosphoethanolamine (18:1) [endoplasmic reticulum membrane]
   Genes: LRO1

182. PC (1-16:0, 2-16:1) diacylglycerol (1-18:1, 2-16:1) acyltransferase, ER membrane (reversible) (No1)
   triglyceride (1-18:1, 2-16:1, 3-16:1) [endoplasmic reticulum membrane] + 1-acylglycerophosphocholine (16:0) [endoplasmic reticulum membrane] + 0.080221 prot_P40345 [cytoplasm] → diglyceride (1-18:1, 2-16:1) [endoplasmic reticulum membrane] + phosphatidylcholine (1-16:0, 2-16:1) [endoplasmic reticulum membrane]
   Genes: LRO1

183. PE (1-16:0, 2-18:1) diacylglycerol (1-18:1, 2-16:1) acyltransferase, ER membrane (No1)
   diglyceride (1-18:1, 2-16:1) [endoplasmic reticulum membrane] + phosphatidylethanolamine (1-16:0, 2-18:1) [endoplasmic reticulum membrane] + 0.080221 prot_P40345 [cytoplasm] → triglyceride (1-18:1, 2-16:1, 3-18:1) [endoplasmic reticulum membrane] + 1-acylglycerophosphoethanolamine (16:0) [endoplasmic reticulum membrane]
   Genes: LRO1

184. PE (1-16:1, 2-18:1) diacylglycerol (1-18:1, 2-16:1) acyltransferase, ER membrane (reversible) (No1)
   triglyceride (1-18:1, 2-16:1, 3-18:1) [endoplasmic reticulum membrane] + 1-acylglycerophosphoethanolamine (16:1) [endoplasmic reticulum membrane] + 0.080221 prot_P40345 [cytoplasm] → diglyceride (1-18:1, 2-16:1) [endoplasmic reticulum membrane] + phosphatidylethanolamine (1-16:1, 2-18:1) [endoplasmic reticulum membrane]
   Genes: LRO1

185. PE (1-16:1, 2-18:1) diacylglycerol (1-18:1, 2-16:1) acyltransferase, ER membrane (No1)
   diglyceride (1-18:1, 2-16:1) [endoplasmic reticulum membrane] + phosphatidylethanolamine (1-16:1, 2-18:1) [endoplasmic reticulum membrane] + 0.080221 prot_P40345 [cytoplasm] → triglyceride (1-18:1, 2-16:1, 3-18:1) [endoplasmic reticulum membrane] + 1-acylglycerophosphoethanolamine (16:1) [endoplasmic reticulum membrane]
   Genes: LRO1

186. PE (1-18:0, 2-18:1) diacylglycerol (1-18:1, 2-16:1) acyltransferase, ER membrane (reversible) (No1)
   triglyceride (1-18:1, 2-16:1, 3-18:1) [endoplasmic reticulum membrane] + 1-acylglycerophosphoethanolamine (18:0) [endoplasmic reticulum membrane] + 0.080221 prot_P40345 [cytoplasm] → diglyceride (1-18:1, 2-16:1) [endoplasmic reticulum membrane] + phosphatidylethanolamine (1-18:0, 2-18:1) [endoplasmic reticulum membrane]
   Genes: LRO1

187. PE (1-18:0, 2-18:1) diacylglycerol (1-18:1, 2-16:1) acyltransferase, ER membrane (No1)
   diglyceride (1-18:1, 2-16:1) [endoplasmic reticulum membrane] + phosphatidylethanolamine (1-18:0, 2-18:1) [endoplasmic reticulum membrane] + 0.080221 prot_P40345 [cytoplasm] → triglyceride (1-18:1, 2-16:1, 3-18:1) [endoplasmic reticulum membrane] + 1-acylglycerophosphoethanolamine (18:0) [endoplasmic reticulum membrane]
   Genes: LRO1

188. PE (1-18:1, 2-18:1) diacylglycerol (1-18:1, 2-16:1) acyltransferase, ER membrane (reversible) (No1)
   triglyceride (1-18:1, 2-16:1, 3-18:1) [endoplasmic reticulum membrane] + 1-acylglycerophosphoethanolamine (18:1) [endoplasmic reticulum membrane] + 0.080221 prot_P40345 [cytoplasm] → diglyceride (1-18:1, 2-16:1) [endoplasmic reticulum membrane] + phosphatidylethanolamine (1-18:1, 2-18:1) [endoplasmic reticulum membrane]
   Genes: LRO1

189. PE (1-18:1, 2-18:1) diacylglycerol (1-18:1, 2-16:1) acyltransferase, ER membrane (No1)
   diglyceride (1-18:1, 2-16:1) [endoplasmic reticulum membrane] + phosphatidylethanolamine (1-18:1, 2-18:1) [endoplasmic reticulum membrane] + 0.080221 prot_P40345 [cytoplasm] → triglyceride (1-18:1, 2-16:1, 3-18:1) [endoplasmic reticulum membrane] + 1-acylglycerophosphoethanolamine (18:1) [endoplasmic reticulum membrane]
   Genes: LRO1

190. PC (1-16:0, 2-18:1) diacylglycerol (1-18:1, 2-16:1) acyltransferase, ER membrane (reversible) (No1)
   triglyceride (1-18:1, 2-16:1, 3-18:1) [endoplasmic reticulum membrane] + 1-acylglycerophosphocholine (16:0) [endoplasmic reticulum membrane] + 0.080221 prot_P40345 [cytoplasm] → diglyceride (1-18:1, 2-16:1) [endoplasmic reticulum membrane] + phosphatidylcholine (1-16:0, 2-18:1) [endoplasmic reticulum membrane]
   Genes: LRO1

191. PC (1-16:0, 2-16:1) diacylglycerol (1-18:1, 2-16:1) acyltransferase, ER membrane (No1)
   diglyceride (1-18:1, 2-16:1) [endoplasmic reticulum membrane] + phosphatidylcholine (1-16:0, 2-16:1) [endoplasmic reticulum membrane] + 0.080221 prot_P40345 [cytoplasm] → triglyceride (1-18:1, 2-16:1, 3-16:1) [endoplasmic reticulum membrane] + 1-acylglycerophosphocholine (16:0) [endoplasmic reticulum membrane]
   Genes: LRO1

192. PC (1-18:0, 2-16:1) diacylglycerol (1-18:1, 2-16:1) acyltransferase, ER membrane (reversible) (No1)
   triglyceride (1-18:1, 2-16:1, 3-16:1) [endoplasmic reticulum membrane] + 1-acylglycerophosphocholine (18:0) [endoplasmic reticulum membrane] + 0.080221 prot_P40345 [cytoplasm] → diglyceride (1-18:1, 2-16:1) [endoplasmic reticulum membrane] + phosphatidylcholine (1-18:0, 2-16:1) [endoplasmic reticulum membrane]
   Genes: LRO1

Subsystem: Glycerolipid metabolism